Tetrahydrofolate biosynthesis in Nocardia cyriacigeorgica GUH-2

Class: Cofactor biosynthesis. Proteins placed by automatic annotation (unreviewed entries).

Sub-pathway: 2-amino-4-hydroxy-6-hydroxymethyl-7,8-dihydropteridine diphosphate from 7,8-dihydroneopterin triphosphate
Step 3 of 4: dihydroneopterin aldolase (EC 4.1.2.25); 7,8-dihydroneopterin oxygenase (EC 1.13.11.81). Genes: folB (NOCYR_0410, H6RAZ0)
  7,8-dihydroneopterin = 6-hydroxymethyl-7,8-dihydropterin + glycolaldehyde [RHEA:10540]
  7,8-dihydroneopterin + O2 = 7,8-dihydroxanthopterin + glycolaldehyde + formate + H(+) [RHEA:45332]
Step 4 of 4: 2-amino-4-hydroxy-6-hydroxymethyldihydropteridine diphosphokinase (EC 2.7.6.3). Genes: folK (NOCYR_0411, H6RAZ1)
  6-hydroxymethyl-7,8-dihydropterin + ATP = (7,8-dihydropterin-6-yl)methyl diphosphate + AMP + H(+) [RHEA:11412]

Sub-pathway: 7,8-dihydrofolate from 2-amino-4-hydroxy-6-hydroxymethyl-7,8-dihydropteridine diphosphate and 4-aminobenzoate
Step 1 of 2: dihydropteroate synthase (EC 2.5.1.15). Genes: folP1 (NOCYR_0409, H6RAY9)
  (7,8-dihydropterin-6-yl)methyl diphosphate + 4-aminobenzoate = 7,8-dihydropteroate + diphosphate [RHEA:19949]

Sub-pathway: 5,6,7,8-tetrahydrofolate from 7,8-dihydrofolate
Step 1 of 1: dihydrofolate reductase (EC 1.5.1.3). Genes: dfrA (NOCYR_4788, H6R1G2)
  (6S)-5,6,7,8-tetrahydrofolate + NADP(+) = 7,8-dihydrofolate + NADPH + H(+) [RHEA:15009]

Not placed at a step:
Other members. Genes: folP (NOCYR_4480, H6RDI5)
